Organism: Lolium perenne
Source: MapMan bin assignment (PLAZA 5.0)

Genes assigned to this bin (1):
- V3.Lp_chr4_0G8782

MapMan bin: Nucleotide metabolism > pyrimidines > catabolism > 5'-nucleotidase
Identifier: 6.2.4.1
Parent bin: Nucleotide metabolism > pyrimidines > catabolism
